# Carbapenem biosynthesis - Micromonospora sagamiensis
KEGG pathway msag00332
Organism: Micromonospora sagamiensis (Prokaryotes > Bacteria > Actinomycetota > Micromonospora)
The steps and any description are KEGG's general ones. This genome's genes are matched to them by orthology.
Class: Metabolism > Biosynthesis of other secondary metabolites

Reactions
* L-Glutamate => L-Glutamyl 5-phosphate. ATP + L-Glutamate <=> ADP + L-Glutamyl 5-phosphate (R00239, EC 2.7.2.11). Catalysed by glutamate 5-kinase: proB (GCM10017556_18320).
* L-Glutamyl 5-phosphate => L-Glutamate 5-semialdehyde. L-Glutamate 5-semialdehyde + Orthophosphate + NADP+ <=> L-Glutamyl 5-phosphate + NADPH + H+ (R03313, EC 1.2.1.41). Catalysed by glutamate-5-semialdehyde dehydrogenase: proA (GCM10017556_18330).
